Organism: Rattus norvegicus (translated from human by orthology)

Regulation collected from pathway and interaction resources:
A0A0G2K8Y1 acts on [this gene product] [PhosphoPoint, SPIKE; PMID 14743216, 17145710]
Foxp3 regulates transcription of [this gene product] [HTRIdb; PMID 20554955]
Myc (Myc proto-oncogene protein) induces transcription of [this gene product] [DoRothEA-A, HTRI, HTRIdb, RegNetwork, TRED, DoRothEA confidence A; PMID 12747840]
Binding partners, no direction known: Pfdn5 [HINT, HPRD; PMID 30955883, 35271311, 36493755, 14634002]

Target: Pfdn6-ps1
Identifier: A0A8I6GI92